One subsystem of AGORA2 Anaerostipes hadrus ERR1022422, a genome-scale metabolic model of Anaerostipes hadrus ERR1022422, version 2.01: 31 reactions and 44 genes.

reaction | equation | compartment | EC | gene rule | PMID
6-phospho-beta-glucosidase | H2O + Salicin 6-phosphate => 2-(Hydroxymethyl)phenol + D-Glucose 6-phosphate | cytosol | 3.2.1.86 | ERR1022422.contigs.RAST.CDS.2134 | -
alpha-D-Glucose 6-phosphate ketol-isomerase | D-Glucose 6-phosphate <=> beta-D-glucose 6-phosphate | cytosol | 5.3.1.9 | ERR1022422.contigs.RAST.CDS.1812 | -
beta-D-Glucose 6-phosphate ketol-isomerase | beta-D-glucose 6-phosphate <=> D-Fructose 6-phosphate | cytosol | 5.3.1.9 | ERR1022422.contigs.RAST.CDS.1812 | -
Phosphofructokinase | ATP + D-Fructose 6-phosphate => ADP + D-Fructose 1,6-bisphosphate + H+ | cytosol | 2.7.1.11 | ERR1022422.contigs.RAST.CDS.1818 or ERR1022422.contigs.RAST.CDS.1489 | -
Fructose-Bisphosphate Aldolase | D-Fructose 1,6-bisphosphate <=> Dihydroxyacetone phosphate + Glyceraldehyde 3-phosphate | cytosol | 4.1.2.13 | ERR1022422.contigs.RAST.CDS.346 or ERR1022422.contigs.RAST.CDS.1227 or ERR1022422.contigs.RAST.CDS.2670 or ERR1022422.contigs.RAST.CDS.1492 or ERR1022422.contigs.RAST.CDS.2861 or ERR1022422.contigs.RAST.CDS.2117 or ERR1022422.contigs.RAST.CDS.1581 or ERR1022422.contigs.RAST.CDS.2862 or ERR1022422.contigs.RAST.CDS.1173 | -
Triose-Phosphate Isomerase | Dihydroxyacetone phosphate <=> Glyceraldehyde 3-phosphate | cytosol | 5.3.1.1 | ERR1022422.contigs.RAST.CDS.2107 or ERR1022422.contigs.RAST.CDS.1882 | -
Glyceraldehyde-3-Phosphate Dehydrogenase | Glyceraldehyde 3-phosphate + NAD+ + phosphate <=> 3-Phospho-D-glyceroyl phosphate + H+ + NADH | cytosol | 1.2.1.12, 1.2.1.59 | ERR1022422.contigs.RAST.CDS.1880 or ERR1022422.contigs.RAST.CDS.391 | -
Acylphosphatase | 3-Phospho-D-glyceroyl phosphate + H2O => 3-Phospho-D-glycerate + H+ + phosphate | cytosol | 3.6.1.7 | ERR1022422.contigs.RAST.CDS.3107 | -
Phosphoglycerate Kinase | 3-Phospho-D-glycerate + ATP <=> 3-Phospho-D-glyceroyl phosphate + ADP | cytosol | 2.7.2.3 | ERR1022422.contigs.RAST.CDS.1881 | -
Phosphoglycerate Mutase | D-Glycerate 2-phosphate <=> 3-Phospho-D-glycerate | cytosol | 5.4.2.1, 5.4.2.11, 5.4.2.12 | ERR1022422.contigs.RAST.CDS.1885 | -
Fructose-Bisphosphatase | D-Fructose 1,6-bisphosphate + H2O => D-Fructose 6-phosphate + phosphate | cytosol | 3.1.3.11 | ERR1022422.contigs.RAST.CDS.3136 | -
Glucose-6-Phosphate Isomerase | D-Glucose 6-phosphate <=> D-Fructose 6-phosphate | cytosol | 5.3.1.9 | ERR1022422.contigs.RAST.CDS.1812 | -
phosphoglucomutase | beta D-Glucose 1-phosphate <=> beta-D-glucose 6-phosphate | cytosol | 5.4.2.2 | ERR1022422.contigs.RAST.CDS.787 | -
Salicin 6 phosphate glucohydrolase | H2O + Salicin 6-phosphate => 2-(Hydroxymethyl)phenol + beta-D-glucose 6-phosphate | cytosol | 3.2.1.86 | ERR1022422.contigs.RAST.CDS.2134 | -
Arbutin 6-phosphate glucohydrolase | Arbutin 6-phosphate + H2O => D-Glucose 6-phosphate + Hydroquinone | cytosol | 3.2.1.86 | ERR1022422.contigs.RAST.CDS.2134 | -
Arbutin 6-phosphate glucohydrolase | Arbutin 6-phosphate + H2O => beta-D-glucose 6-phosphate + Hydroquinone | cytosol | 3.2.1.86 | ERR1022422.contigs.RAST.CDS.2134 | -
alcohol dehydrogenase (ethanol) | Ethanol + NAD+ <=> Acetaldehyde + H+ + NADH | cytosol | 1.1.1.1, 1.1.1.71 | ERR1022422.contigs.RAST.CDS.2118 or ERR1022422.contigs.RAST.CDS.1172 or ERR1022422.contigs.RAST.CDS.2760 or ERR1022422.contigs.RAST.CDS.1225 or ERR1022422.contigs.RAST.CDS.2709 | -
Aldehyde Dehydrogenase (Acetaldehyde, NAD) | Acetaldehyde + H2O + NAD+ => Acetate + 2 H+ + NADH | cytosol | 1.2.1.3, 1.2.1.5 | ERR1022422.contigs.RAST.CDS.900 | -
Acetyl Coenzyme A Synthetase | Acetate + ATP + CoA => Acetyl-CoA + AMP + Diphosphate | cytosol | 6.2.1.1 | - | -
6-phospho-beta-glucosidase | 6-Phospho-beta-D-glucosyl-(1,4)-D-glucose + H2O => D-Glucose 6-phosphate + D-glucose | cytosol | 3.2.1.86 | ERR1022422.contigs.RAST.CDS.2134 | -
aldose 1-epimerase (glucose), reversible | beta D-glucose <=> D-glucose | cytosol | 5.1.3.3 | ERR1022422.contigs.RAST.CDS.2581 or ERR1022422.contigs.RAST.CDS.2236 | -
Hexokinase (D-Glucose:ATP) | ATP + D-glucose => ADP + D-Glucose 6-phosphate + H+ | cytosol | 2.7.1.1, 2.7.1.2 | ERR1022422.contigs.RAST.CDS.2860 or ERR1022422.contigs.RAST.CDS.1806 | -
Enolase | D-Glycerate 2-phosphate <=> H2O + Phosphoenolpyruvate | cytosol | 4.2.1.11 | ERR1022422.contigs.RAST.CDS.1901 or ERR1022422.contigs.RAST.CDS.1751 or ERR1022422.contigs.RAST.CDS.1900 | -
Pyruvate Kinase | ADP + H+ + Phosphoenolpyruvate => ATP + Pyruvate | cytosol | 2.7.1.40 | ERR1022422.contigs.RAST.CDS.1499 or ERR1022422.contigs.RAST.CDS.3117 | -
L-Lactate Dehydrogenase | L-lactate + NAD+ <=> H+ + NADH + Pyruvate | cytosol | 1.1.1.27 | ERR1022422.contigs.RAST.CDS.3518 or ERR1022422.contigs.RAST.CDS.2145 | -
Pyruvate,phosphate dikinase. | ATP + phosphate + Pyruvate => AMP + H+ + Phosphoenolpyruvate + Diphosphate | cytosol | 2.7.9.1 | ERR1022422.contigs.RAST.CDS.2135 or ERR1022422.contigs.RAST.CDS.2899 | -
fructose-1-phosphate kinase | ATP + D-Fructose 1-phosphate => ADP + D-Fructose 1,6-bisphosphate + H+ | cytosol | 2.7.1.56 | ERR1022422.contigs.RAST.CDS.1342 and unknown gene | -
glucose-1-phosphate adenylyltransferase | ATP + D-Glucose 1-phosphate + H+ => ADP alpha-D-glucoside(2-) + Diphosphate | cytosol | 2.7.7.27 | ERR1022422.contigs.RAST.CDS.3090 and ERR1022422.contigs.RAST.CDS.3089 | -
ATPD-glucose 6-phosphotransferase | ATP + beta D-glucose => ADP + beta-D-glucose 6-phosphate + H+ | cytosol | 2.7.1.1 | ERR1022422.contigs.RAST.CDS.2860 or ERR1022422.contigs.RAST.CDS.1806 | -
Phosphofructokinase | ATP + D-Tagatose 6-phosphate => ADP + H+ + D-Tagatose 1,6-biphosphate | cytosol | 2.7.1.11 | (unknown gene and ERR1022422.contigs.RAST.CDS.1342) or (ERR1022422.contigs.RAST.CDS.1818 or ERR1022422.contigs.RAST.CDS.1489) | -
D-Glyceraldehyde:NAD+ Oxidoreductase Ec:1.2.1.3 | D-Glyceraldehyde + H2O + NAD+ <=> D-glycerate + 2 H+ + NADH | cytosol | 1.2.1.3 | ERR1022422.contigs.RAST.CDS.900 | -

Genes: ERR1022422.contigs.RAST.CDS.2134, ERR1022422.contigs.RAST.CDS.3107, ERR1022422.contigs.RAST.CDS.2118, ERR1022422.contigs.RAST.CDS.1172, ERR1022422.contigs.RAST.CDS.2760, ERR1022422.contigs.RAST.CDS.1225, ERR1022422.contigs.RAST.CDS.2709, ERR1022422.contigs.RAST.CDS.900, ERR1022422.contigs.RAST.CDS.1901, ERR1022422.contigs.RAST.CDS.1751, ERR1022422.contigs.RAST.CDS.1900, ERR1022422.contigs.RAST.CDS.346, ERR1022422.contigs.RAST.CDS.1227, ERR1022422.contigs.RAST.CDS.2670, ERR1022422.contigs.RAST.CDS.1492, ERR1022422.contigs.RAST.CDS.2861, ERR1022422.contigs.RAST.CDS.2117, ERR1022422.contigs.RAST.CDS.1581, ERR1022422.contigs.RAST.CDS.2862, ERR1022422.contigs.RAST.CDS.1173, ERR1022422.contigs.RAST.CDS.3136, ERR1022422.contigs.RAST.CDS.1342, ERR1022422.contigs.RAST.CDS.1812, ERR1022422.contigs.RAST.CDS.2581, ERR1022422.contigs.RAST.CDS.2236, ERR1022422.contigs.RAST.CDS.1880, ERR1022422.contigs.RAST.CDS.391, ERR1022422.contigs.RAST.CDS.3090, ERR1022422.contigs.RAST.CDS.3089, ERR1022422.contigs.RAST.CDS.2860, ERR1022422.contigs.RAST.CDS.1806, ERR1022422.contigs.RAST.CDS.3518, ERR1022422.contigs.RAST.CDS.2145, ERR1022422.contigs.RAST.CDS.1818, ERR1022422.contigs.RAST.CDS.1489, ERR1022422.contigs.RAST.CDS.1881, ERR1022422.contigs.RAST.CDS.1885, ERR1022422.contigs.RAST.CDS.787, ERR1022422.contigs.RAST.CDS.2135, ERR1022422.contigs.RAST.CDS.2899, ERR1022422.contigs.RAST.CDS.1499, ERR1022422.contigs.RAST.CDS.3117, ERR1022422.contigs.RAST.CDS.2107, ERR1022422.contigs.RAST.CDS.1882

Subsystem: Glycolysis/gluconeogenesis